Organism: Nitrincola iocasae. Proteins placed by automatic annotation (unreviewed entries).

Sub-pathway: CO(2) and NH(3) from urea (urease route)
Step 1 of 1: urease (EC 3.5.1.5). Genes: ureB (F5I99_16770, A0A5J6LH44), ureA (F5I99_16765, A0A5J6LHC8), ureC (F5I99_16775, A0A5J6LIR7)
  urea + 2 H2O + H(+) = hydrogencarbonate + 2 NH4(+) [RHEA:20557]

Pathway: urea degradation (nitrogen metabolism) in Nitrincola iocasae.
